Adenosylcobalamin biosynthesis in Pseudomonas oryzae

Class: Cofactor biosynthesis. Proteins placed by automatic annotation (unreviewed entries).

Sub-pathway: precorrin-2 from uroporphyrinogen III
Step 1 of 1: uroporphyrinogen-III C-methyltransferase (EC 2.1.1.107); precorrin-2 dehydrogenase (EC 1.3.1.76); sirohydrochlorin ferrochelatase (EC 4.99.1.4). Genes: cysG (SAMN05216221_0587, A0A1H1MRW4)
  uroporphyrinogen III + 2 S-adenosyl-L-methionine = precorrin-2 + 2 S-adenosyl-L-homocysteine + H(+) [RHEA:32459]
  precorrin-2 + NAD(+) = sirohydrochlorin + NADH + 2 H(+) [RHEA:15613]
  siroheme + 2 H(+) = sirohydrochlorin + Fe(2+) [RHEA:24360]

Sub-pathway: cob(II)yrinate a,c-diamide from precorrin-2 (aerobic route)
Step 1 of 10: precorrin-2 C(20)-methyltransferase (EC 2.1.1.130). Genes: SAMN05216221_1980 (A0A1H1SSY2)
  precorrin-2 + S-adenosyl-L-methionine = precorrin-3A + S-adenosyl-L-homocysteine + H(+) [RHEA:16841]
Step 9 of 10: hydrogenobyrinic acid a,c-diamide synthase (glutamine-hydrolyzing) (EC 6.3.5.9). Genes: cobB (SAMN05216221_2112, A0A1H1TAG9)
  hydrogenobyrinate + 2 L-glutamine + 2 ATP + 2 H2O = hydrogenobyrinate a,c-diamide + 2 L-glutamate + 2 ADP + 2 phosphate + 2 H(+) [RHEA:12544]

Sub-pathway: adenosylcobalamin from cob(II)yrinate a,c-diamide
Step 2 of 7: corrinoid adenosyltransferase (EC 2.5.1.17). Genes: SAMN05216221_0165 (A0A1H1LI09)
  2 cob(II)yrinate a,c diamide + reduced [electron-transfer flavoprotein] + 2 ATP = 2 adenosylcob(III)yrinate a,c-diamide + 2 triphosphate + oxidized [electron-transfer flavoprotein] + 3 H(+) [RHEA:11528]
  2 cob(II)alamin + reduced [electron-transfer flavoprotein] + 2 ATP = 2 adenosylcob(III)alamin + 2 triphosphate + oxidized [electron-transfer flavoprotein] + 3 H(+) [RHEA:28671]
Step 2 of 7: corrinoid adenosyltransferase (EC 2.5.1.17). Genes: SAMN05216221_2113 (A0A1H1TCH3)
  2 cob(II)alamin + reduced [electron-transfer flavoprotein] + 2 ATP = 2 adenosylcob(III)alamin + 2 triphosphate + oxidized [electron-transfer flavoprotein] + 3 H(+) [RHEA:28671]
  2 cob(II)yrinate a,c diamide + reduced [electron-transfer flavoprotein] + 2 ATP = 2 adenosylcob(III)yrinate a,c-diamide + 2 triphosphate + oxidized [electron-transfer flavoprotein] + 3 H(+) [RHEA:11528]
Step 5 of 7: adenosylcobinamide-phosphate guanylyltransferase (EC 2.7.7.62); adenosylcobinamide kinase (EC 2.7.1.156). Genes: SAMN05216221_2107 (A0A1H1TAC0)
  adenosylcob(III)inamide phosphate + GTP + H(+) = adenosylcob(III)inamide-GDP + diphosphate [RHEA:22712]
  adenosylcob(III)inamide + ATP = adenosylcob(III)inamide phosphate + ADP + H(+) [RHEA:15769]
  adenosylcob(III)inamide + GTP = adenosylcob(III)inamide phosphate + GDP + H(+) [RHEA:15765]
Step 7 of 7: adenosylcobinamide-GDP ribazoletransferase (EC 2.7.8.26). Genes: cobS (SAMN05216221_0668, A0A1H1N2K7)
  alpha-ribazole + adenosylcob(III)inamide-GDP = adenosylcob(III)alamin + GMP + H(+) [RHEA:16049]
  alpha-ribazole 5'-phosphate + adenosylcob(III)inamide-GDP = adenosylcob(III)alamin 5'-phosphate + GMP + H(+) [RHEA:23560]

Not placed at a step:
Member: threonine-phosphate decarboxylase (EC 4.1.1.81). Genes: SAMN05216221_2109 (A0A1H1TA21)
  O-phospho-L-threonine + H(+) = (R)-1-aminopropan-2-yl phosphate + CO2 [RHEA:11492]
Other members. Genes: SAMN05216221_1966 (A0A1H1SR95), SAMN05216221_1979 (A0A1H1SST2), SAMN05216221_1981 (A0A1H1ST81), SAMN05216221_1984 (A0A1H1STA2), SAMN05216221_1983 (A0A1H1STN9), cobQ (SAMN05216221_2108, A0A1H1TA15), cobD (SAMN05216221_2110, A0A1H1TA59)
